CTP biosynthesis via salvage pathway in Jeotgalibacillus salarius

Class: Pyrimidine metabolism. Proteins placed by automatic annotation (unreviewed entries).

Sub-pathway: CTP from cytidine
Step 1 of 3: uridine/cytidine kinase (EC 2.7.1.48). Genes: udk (E2626_10460, A0A4Y8LHH6)
  cytidine + ATP = CMP + ADP + H(+) [RHEA:24674]
  uridine + ATP = UMP + ADP + H(+) [RHEA:16825]
